Protein modification > phosphorylation > CMGC protein kinase superfamily > protein kinase (CLK/LAMMER)
Brachypodium distachyon, MapMan bin assignment (PLAZA 5.0)

Identifier: 18.4.3.2
Parent bin: Protein modification > phosphorylation > CMGC protein kinase superfamily

Genes assigned to this bin (5):
LOC100832860, LOC100831362, LOC100839096, LOC100823627, LOC100822739
